Glyoxylate and dicarboxylate metabolism - Ornithinimicrobium sp. INDO-MA30-4
KEGG pathway ord00630
Organism: Ornithinimicrobium sp. INDO-MA30-4 (Prokaryotes > Bacteria > Actinomycetota > Ornithinimicrobium)
Derived from the reference map by orthology, which does not show that the pathway is active here.
Only part of this genome's gene assignments is listed here.
Class: Metabolism > Carbohydrate metabolism

[Reactions]
Glycine => Ammonia. Glycine + Tetrahydrofolate + NAD+ <=> 5,10-Methylenetetrahydrofolate + Ammonia + CO2 + NADH + H+ (R01221, EC 1.4.1.27). Catalysed by dihydrolipoyl dehydrogenase: lpdA (L0A91_06055); glycine cleavage system H protein: gcvH (L0A91_04440).
Acetyl-CoA + Oxaloacetate <=> Citrate. Citrate + CoA <=> Acetyl-CoA + H2O + Oxaloacetate (R00351, EC 2.3.3.1). Catalysed by citrate synthase: L0A91_07885.
L-Glutamate => L-threo-3-Methylaspartate. L-threo-3-Methylaspartate <=> L-Glutamate (R00262, EC 5.4.99.1). Catalysed by methylaspartate mutase sigma subunit: L0A91_04210.
N-Formylderivatives => Formate. 10-Formyltetrahydrofolate + H2O <=> Formate + Tetrahydrofolate (R00944, EC 3.5.1.10). Catalysed by formyltetrahydrofolate deformylase: purU (L0A91_10865).
